KBase model GCF_000015825.1: Propanoate metabolism
Organism: Methanoculleus marisnigri JR1
3 reactions and 1 gene.
The model file names no subsystems; reactions are grouped by the subsystem or pathway that their identifiers have in BiGG, VMH, KEGG or MetaCyc, so a group may be only a fragment of its pathway.

1. ATP:propanoate adenylyltransferase, EC 6.2.1.1, 6.2.1.17
   PPi + Propionyladenylate -> ATP + Propionate  (cytosol)
   Genes: acs and acs

2. Propanoate:CoA ligase (ADP-forming), EC 6.2.1.13
   ATP + CoA + Propionate <-> ADP + Phosphate + Propionyl-CoA  (cytosol)
   Genes: acs and acs

3. Propionyladenylate:CoA propionyltransferase, EC 6.2.1.1, 6.2.1.17
   CoA + Propionyladenylate -> AMP + H+ + Propionyl-CoA  (cytosol)
   Genes: acs and acs